MapMan bin: Carbohydrate metabolism > starch metabolism > degradation > hydrolysis and phosphorolysis
Species: Selaginella moellendorffii
Database: MapMan bin assignment (PLAZA 5.0)
Identifier: 3.2.3.3
Parent bin: Carbohydrate metabolism > starch metabolism > degradation
Child terms with annotated genes: Carbohydrate metabolism > starch metabolism > degradation > hydrolysis and phosphorolysis > amylase activities (7); Carbohydrate metabolism > starch metabolism > degradation > hydrolysis and phosphorolysis > starch-debranching activities (2); Carbohydrate metabolism > starch metabolism > degradation > hydrolysis and phosphorolysis > plastidial glucanotransferase (DPE1) (1); Carbohydrate metabolism > starch metabolism > degradation > hydrolysis and phosphorolysis > plastidial alpha-glucan phosphorylase (1)

Carbohydrate metabolism > starch metabolism > degradation > hydrolysis and phosphorolysis > amylase activities (7):
- SMO329G0062
- SMO197G0007
- SMO118G0262
- SMO361G0191
- SMO139G0111
- SMO361G0115
- SMO134G0020

Carbohydrate metabolism > starch metabolism > degradation > hydrolysis and phosphorolysis > starch-debranching activities (2):
- SMO171G0036
- SMO364G0199

Carbohydrate metabolism > starch metabolism > degradation > hydrolysis and phosphorolysis > plastidial glucanotransferase (DPE1) (1):
- SMO164G0070

Carbohydrate metabolism > starch metabolism > degradation > hydrolysis and phosphorolysis > plastidial alpha-glucan phosphorylase (1):
- SMO012G0009
